Pathway: Glycerolipid metabolism - Labilibaculum antarcticum
KEGG pathway mbas00561
Organism: Labilibaculum antarcticum (Prokaryotes > Bacteria > Bacteroidota > Labilibaculum)
Derived from the reference map by orthology, which does not show that the pathway is active here.
Class: Metabolism > Lipid metabolism

Reactions:
1-Acyl-sn-glycerol 3-phosphate => Phosphatidate. Phosphatidate + CoA <=> 1-Acyl-sn-glycerol 3-phosphate + Acyl-CoA (R02241, EC 2.3.1.51). Catalysed by 1-acyl-sn-glycerol-3-phosphate acyltransferase: ALGA_1553, ALGA_3474.
Glycerol => sn-Glycerol 3-phosphate. ATP + Glycerol <=> ADP + sn-Glycerol 3-phosphate (R00847, EC 2.7.1.30). Catalysed by glycerol kinase: ALGA_3259, ALGA_3261.
Acyl phosphate + sn-Glycerol 3-phosphate => 1-Acyl-sn-glycerol 3-phosphate. Acyl phosphate + sn-Glycerol 3-phosphate <=> 1-Acyl-sn-glycerol 3-phosphate + Orthophosphate (R12241, EC 2.3.1.275). Catalysed by acyl phosphate:glycerol-3-phosphate acyltransferase: ALGA_3140.
Digalactosyl-diacylglycerol => 1,2-Diacyl-3-beta-D-galactosyl-sn-glycerol. Digalactosyl-diacylglycerol + H2O <=> 1,2-Diacyl-3-beta-D-galactosyl-sn-glycerol + D-Galactose (R04470, EC 3.2.1.22). Catalysed by alpha-galactosidase: ALGA_0682.
Glycerone => Glycerone phosphate. Phosphoenolpyruvate + Glycerone <=> Pyruvate + Glycerone phosphate (R01012, EC 2.7.1.121). Catalysed by phosphoenolpyruvate---glycerone phosphotransferase subunit DhaK: ALGA_3664; phosphoenolpyruvate---glycerone phosphotransferase subunit DhaL: ALGA_3665.
D-Glycerate => 2-Phospho-D-glycerate. D-Glycerate + ATP <=> 2-Phospho-D-glycerate + ADP (R08572, EC 2.7.1.165). Catalysed by glycerate 2-kinase: ALGA_1907.
Glycerol <=> D-Glyceraldehyde. Glycerol + NADP+ <=> D-Glyceraldehyde + NADPH + H+ (R01041, EC 1.1.1.2). Catalysed by alcohol dehydrogenase (NADP+): ALGA_2754, ALGA_2756.
